Heparan sulfate biosynthesis in Diacronema lutheri

Class: Glycan metabolism. Proteins placed by automatic annotation (unreviewed entries).

Member: protein xylosyltransferase (EC 2.4.2.26). Genes: KFE25_014285 (A0A8J5XBC9), KFE25_009946 (A0A8J5XHV6), KFE25_005337 (A0A8J5XPF0)
  L-seryl-[protein] + UDP-alpha-D-xylose = 3-O-(beta-D-xylosyl)-L-seryl-[protein] + UDP + H(+) [RHEA:50192]
